Protein modification > phosphorylation > TKL protein kinase superfamily > LRR-VI protein kinase families > protein kinase (LRR-VI-1)
Brassica napus, MapMan bin assignment (PLAZA 5.0)

Identifier: 18.4.1.6.1
Parent bin: Protein modification > phosphorylation > TKL protein kinase superfamily > LRR-VI protein kinase families

Genes assigned to this bin (14):
- A03p06480
- A03p33400
- A05p43630
- A06p10420
- A06p43490
- A09p08230
- A10p24260
- C03p07480
- C03p40620
- C05p12210
- C05p63210
- C07p33380
- C09p09300
- C09p62950
